Organism: Flavobacterium psychrolimnae. Proteins placed by automatic annotation (unreviewed entries).

Sub-pathway: L-glutamate 5-semialdehyde from L-glutamate
Step 1 of 2: glutamate 5-kinase (EC 2.7.2.11). Genes: proB (DR980_06865, A0A366B0T9)
  L-glutamate + ATP = L-glutamyl 5-phosphate + ADP [RHEA:14877]
Step 2 of 2: glutamate-5-semialdehyde dehydrogenase (EC 1.2.1.41). Genes: proA (DR980_06860, A0A366B0I0)
  L-glutamate 5-semialdehyde + phosphate + NADP(+) = L-glutamyl 5-phosphate + NADPH + H(+) [RHEA:19541]

Sub-pathway: L-proline from L-glutamate 5-semialdehyde
Step 1 of 1: pyrroline-5-carboxylate reductase (EC 1.5.1.2). Genes: proC (DR980_10800, A0A366B1B2)
  L-proline + NADP(+) = (S)-1-pyrroline-5-carboxylate + NADPH + 2 H(+) [RHEA:14109]
  L-proline + NAD(+) = (S)-1-pyrroline-5-carboxylate + NADH + 2 H(+) [RHEA:14105]

Not placed at a step:
Other members. Genes: rocD (DR980_00090, A0A366B3M0)

Pathway: L-proline biosynthesis (amino-acid biosynthesis) in Flavobacterium psychrolimnae.
